PpGpp biosynthesis in Mycobacterium lehmannii

Class: Purine metabolism. Proteins placed by automatic annotation (unreviewed entries).

Sub-pathway: ppGpp from GTP
Step 1 of 2: GTP diphosphokinase (EC 2.7.6.5). Genes: AU192_02735 (A0A117JKM7)
  GTP + ATP = guanosine 3'-diphosphate 5'-triphosphate + AMP [RHEA:22088]
